Acetoin degradation in Citricoccus muralis

Class: Ketone degradation. Proteins placed by automatic annotation (unreviewed entries).

Other members. Genes: C8E99_1825 (A0A3D9LC71)
